MapMan bin: Cell cycle organisation > cytokinesis > preprophase microtubule organization > microtubule-based motor protein (Kinesin-14)
Species: Gossypium hirsutum
Database: MapMan bin assignment (PLAZA 5.0)
Identifier: 13.4.1.6
Parent bin: Cell cycle organisation > cytokinesis > preprophase microtubule organization

Genes assigned to this bin (8):
- Gohir.A01G073700
- Gohir.A04G022500
- Gohir.A05G167600
- Gohir.A10G016600
- Gohir.D01G060300
- Gohir.D05G170600
- Gohir.D05G364900
- Gohir.D10G016700
